# Coenzyme metabolism > chlorophyll metabolism > chlorophyll biosynthesis > magnesium-chelatase complex > component CHLD

Organism: Magnolia biondii
Source: MapMan bin assignment (PLAZA 5.0)

Genes assigned to this bin (1):
- MBI13_g04765_MAGBIO

Identifier: 7.13.1.1.1
Parent bin: Coenzyme metabolism > chlorophyll metabolism > chlorophyll biosynthesis > magnesium-chelatase complex
